A KEGG organism pathway
Organism: Candidatus Fermentithermobacillus carboniphilus (Prokaryotes > Bacteria > other Bacillota > Fermentithermobacillus)
Derived from the reference map by orthology, which does not show that the pathway is active here.
Only part of this genome's gene assignments is listed here.

[Reactions]
* (3S)-3-Hydroxyadipyl-CoA => 3-Oxoadipyl-CoA. (3S)-3-Hydroxyadipyl-CoA + NAD+ <=> 3-Oxoadipyl-CoA + NADH + H+ (R06941, EC 1.1.1.157). Catalysed by 3-hydroxybutyryl-CoA dehydrogenase: IMF26_08475.
* Phenylpyruvate <=> L-Phenylalanine. L-Phenylalanine + 2-Oxoglutarate <=> Phenylpyruvate + L-Glutamate (R00694, EC 2.6.1.1). Catalysed by aspartate aminotransferase: IMF26_03095.

The pathway described above: Phenylalanine metabolism - Candidatus Fermentithermobacillus carboniphilus
KEGG pathway fcz00360
Class: Metabolism > Amino acid metabolism
